Adrenoceptors

Organism: Drosophila melanogaster
Source: Reactome R-DME-390696

Inferred computationally, by protein orthology, from the curated human pathway; names of forms and residue numbers follow that pathway's proteins.

Evidence (PubMed): 7938162

Part of: Amine ligand-binding receptors

Steps, following the curated links (steps without a link are placed after those that make their inputs):

Step 1. β3-agonists bind ADRB3
Reaction: Homologues of ADRB3 [plasma membrane] + β3-agonists [extracellular region] => β3-agonists:ADBR3 [plasma membrane]
Where:
  Homologues of ADRB3 = any of Octbeta3R(1-408), Octbeta2R(1-408), ADRB3 (CG12290), Octbeta1R(1-408)
  β3-agonists = any of mirabegron, solabegron, vibegron
  mirabegron = mirabegron [Guide to Pharmacology:7445]
  solabegron = solabegron [Guide to Pharmacology:9512]
  vibegron = vibegron [Guide to Pharmacology:10100]
  β3-agonists:ADBR3 = complex of Homologues of ADRB3, β3-agonists
Evidence (PubMed): 22384458, 29752752, 16480771, 26709102, 27965369, 23692526, 29366513, 19786030, 23458471, 24890609, 23148172
Leads to: step 2

Step 2. ADRB3 bind ADR,NAd
Reaction: ADR, NAd [extracellular region] + Homologues of ADRB3 [plasma membrane] => ADRB3:ADR,NAd [plasma membrane]
Activators (+): β3-agonists:ADBR3 [plasma membrane]
Negative regulators: ADRB1,2,3:β-blockers [plasma membrane]
Where:
  ADR, NAd = any of ADR, NAd
  ADR = (R)-adrenaline(1+)
  NAd = (R)-noradrenaline(1+)
  ADRB3:ADR,NAd = complex of ADR, NAd, Homologues of ADRB3
  ADRB1,2,3:β-blockers = complex of ADRB1,2,3, β-blockers
  ADRB1,2,3 = any of Homologues of ADRB1, Homologues of ADRB2, Homologues of ADRB3
  Homologues of ADRB1 = any of Octbeta3R(1-477), Octbeta2R(1-477), ADRB1 (CG12290), Octbeta1R(1-477)
  Homologues of ADRB2 = any of Octbeta3R(1-413), Octbeta2R(1-413), ADRB2 (CG12290), Octbeta1R(1-413)
  β-blockers = any of carvedilol, metoprolol, propranolol, acebutolol, atenolol, betaxolol, bupranolol, esmolol, labetalol, levobetaxolol, levobunolol, nadolol, nebivolol, sotalol, pindolol, cicloprolol, practolol
  carvedilol = carvedilol [Guide to Pharmacology:551]
  metoprolol = metoprolol [Guide to Pharmacology:553]
  propranolol = propranolol [Guide to Pharmacology:564]
  acebutolol = acebutolol [Guide to Pharmacology:7107]
  atenolol = atenolol [Guide to Pharmacology:548]
  betaxolol = betaxolol [Guide to Pharmacology:549]
  bupranolol = bupranolol [Guide to Pharmacology:550]
  esmolol = esmolol [Guide to Pharmacology:7178]
  labetalol = labetalol [Guide to Pharmacology:7207]
  levobetaxolol = levobetaxolol [Guide to Pharmacology:8035]
  levobunolol = levobunolol [Guide to Pharmacology:570]
  nadolol = nadolol [Guide to Pharmacology:554]
  nebivolol = nebivolol [Guide to Pharmacology:7246]
  sotalol = sotalol [Guide to Pharmacology:7297]
  pindolol = pindolol [Guide to Pharmacology:91]
  cicloprolol = cicloprolol [Guide to Pharmacology:552]
  practolol = practolol [Guide to Pharmacology:555]
Evidence (PubMed): 2570461, 2825170, 25589262, 12106601, 3025863

Step 3. β1-agonists bind ADRB1
Reaction: β1-agonists [extracellular region] + Homologues of ADRB1 [plasma membrane] => β1-agonists:ADBR1 [plasma membrane]
Where:
  β1-agonists = any of denopamine, prenalterol, xamoterol
  denopamine = denopamine [Guide to Pharmacology:534]
  prenalterol = prenalterol [Guide to Pharmacology:537]
  xamoterol = xamoterol [Guide to Pharmacology:538]
  β1-agonists:ADBR1 = complex of β1-agonists, Homologues of ADRB1
Evidence (PubMed): 7902433, 2859252, 10531390, 6653650, 2572251
Leads to: step 6

Step 4. β1,2-agonists bind ADRB1,2
Reaction: ADRB1,2 [plasma membrane] + β1,2-agonists [extracellular region] => β1,2-agonists:ADBR1,2 [plasma membrane]
Where:
  ADRB1,2 = any of Homologues of ADRB1, Homologues of ADRB2
  β1,2-agonists = any of arformoterol, dobutamine, indacaterol, isoprenaline, abediterol
  arformoterol = arformoterol [Guide to Pharmacology:7479]
  dobutamine = dobutamine [Guide to Pharmacology:535]
  indacaterol = indacaterol [Guide to Pharmacology:7455]
  isoprenaline = isoprenaline [Guide to Pharmacology:536]
  abediterol = abediterol [Guide to Pharmacology:9326]
  β1,2-agonists:ADBR1,2 = complex of ADRB1,2, β1,2-agonists
Evidence (PubMed): 24641588, 28971615, 17251236, 29340539, 11794169, 27439370, 10531390, 22588259, 18768573, 12428542
Leads to: step 6, step 5

Step 5. ADRB2 bind ADR,NAd
Reaction: ADR, NAd [extracellular region] + Homologues of ADRB2 [plasma membrane] => ADRB2:ADR,NAd [plasma membrane]
Activators (+): β1,2-agonists:ADBR1,2 [plasma membrane]
Negative regulators: ADRB1,2,3:β-blockers [plasma membrane]
Where:
  ADRB2:ADR,NAd = complex of ADR, NAd, Homologues of ADRB2
Evidence (PubMed): 2570461, 2825170, 25589262, 12106601, 3025863

Step 6. ADRB1 bind ADR,NAd
Reaction: ADR, NAd [extracellular region] + Homologues of ADRB1 [plasma membrane] => ADRB1:ADR,NAd [plasma membrane]
Activators (+): β1-agonists:ADBR1 [plasma membrane] | β1,2-agonists:ADBR1,2 [plasma membrane]
Negative regulators: ADRB1,2,3:β-blockers [plasma membrane]
Where:
  ADRB1:ADR,NAd = complex of ADR, NAd, Homologues of ADRB1
Evidence (PubMed): 2570461, 2825170, 25589262, 12106601, 3025863
Leads on, in another pathway, to: GRKs bind ADRB2:Catecholamine (in G alpha (s) signalling events)

Step 7. α2-agonists bind ADRA2A,B,C
Reaction: α2-agonists [extracellular region] + ADRA2A,B,C [plasma membrane] => α2-agonists:ADRA2A,B,C [plasma membrane]
Where:
  α2-agonists = any of apraclonidine, brimonidine, clonidine, dexmedetomidine, guanabenz, guanfacine
  apraclonidine = apraclonidine [Guide to Pharmacology:7117]
  brimonidine = brimonidine [Guide to Pharmacology:520]
  clonidine = clonidine [Guide to Pharmacology:516]
  dexmedetomidine = dexmedetomidine [Guide to Pharmacology:521]
  guanabenz = guanabenz [Guide to Pharmacology:5443]
  guanfacine = guanfacine [Guide to Pharmacology:522]
  ADRA2A,B,C = any of Homologues of ADRA2A, Homologues of ADRA2B, Oct-TyrR(1-462)
  Homologues of ADRA2A = any of Octalpha2R(1-465), Oct-TyrR(1-465)
  Homologues of ADRA2B = any of Octalpha2R(1-450), Oct-TyrR(1-450)
  α2-agonists:ADRA2A,B,C = complex of α2-agonists, ADRA2A,B,C
Evidence (PubMed): 29680880, 27254403, 3519177, 29958125, 10482088, 25768246, 6104975, 6148891, 25750484, 28125624, 15338124, 21384091, 28431598, 28017248, 28915286, 10321720, 30238227, 9605427, 6994778, 20331927, 8025531, 28526145, 7037502, 3281788, 28500634, 18167175, 29944175, 10215710, 3863531

Step 8. ADRA2A,B,C bind ADR,NAd
Reaction: ADR, NAd [extracellular region] + ADRA2A,B,C [plasma membrane] => ADRA2A,B,C:ADR,NAd [plasma membrane]
Where:
  ADRA2A,B,C:ADR,NAd = complex of ADR, NAd, ADRA2A,B,C
Evidence (PubMed): 2823383, 8396931, 2172775

Step 9. β-blockers bind ADRB1,2,3
Reaction: ADRB1,2,3 [plasma membrane] + β-blockers [extracellular region] => ADRB1,2,3:β-blockers [plasma membrane]
Evidence (PubMed): 2859780, 3993535, 10376614, 12795776, 17661735, 14132613, 2688391, 6310529, 9373479, 20871122, 19668496, 28400472, 6133267, 2202853, 15184840, 3756977, 4956181, 15587108, 10443129, 240481, 1347258, 18505576, 10047618, 2565296, 6143849, 2202584, 15655528, 1681809

Participating genes (6): CG12290, Oct-TyrR, Octalpha2R, Octbeta1R, Octbeta2R, Octbeta3R